# Chromatin organisation > histone chaperone activities > FACT histone chaperone complex > component SPT16

Organism: Zea mays
Source: MapMan bin assignment (PLAZA 5.0)

Genes assigned to this bin (1):
- LOC542546 (global transcription factor C (Spt16))

Identifier: 12.2.2.1
Parent bin: Chromatin organisation > histone chaperone activities > FACT histone chaperone complex
